Propanoate degradation in Pseudomonas protegens Pf-5

Class: Organic acid metabolism. Proteins placed by automatic annotation (unreviewed entries).

Member: aconitate hydratase (EC 4.2.1.3); 2-methylisocitrate dehydratase (EC 4.2.1.99). Genes: acnB (PFL_2633, Q4KDE3)
  citrate = D-threo-isocitrate [RHEA:10336]
  (2S,3R)-3-hydroxybutane-1,2,3-tricarboxylate = 2-methyl-cis-aconitate + H2O [RHEA:17941]
Member: methylisocitrate lyase (EC 4.1.3.30). Genes: prpB (PFL_1861, Q4KFK3)
  (2S,3R)-3-hydroxybutane-1,2,3-tricarboxylate = pyruvate + succinate [RHEA:16809]
Member: 2-methylcitrate dehydratase (EC 4.2.1.79). Genes: prpD (PFL_1865, Q4KFJ9)
  (2S,3S)-2-methylcitrate = 2-methyl-cis-aconitate + H2O [RHEA:17725]
